# Inositol phosphate metabolism - Acropora muricata (staghorn coral)
KEGG pathway amua00562
Organism: Acropora muricata (staghorn coral) (Eukaryotes > Animals > other Eumetazoa > Cnidarians)
Genes are placed on KEGG's reference pathway by orthology. The organism may not use every step.
Only part of this genome's gene assignments is listed here.
Class: Metabolism > Carbohydrate metabolism

[Inositol phosphate metabolism, PI=> PIP2 => Ins(1,4,5)P3 => Ins(1,3,4,5)P4 (module M00130, partly present)]
(1) 1-Phosphatidyl-D-myo-inositol => 1-Phosphatidyl-1D-myo-inositol 4-phosphate. ATP + 1-Phosphatidyl-D-myo-inositol <=> ADP + 1-Phosphatidyl-1D-myo-inositol 4-phosphate (R03361, EC 2.7.1.67). Catalysed by phosphatidylinositol 4-kinase B: 136887567.
(2) 1-Phosphatidyl-1D-myo-inositol 4-phosphate => 1-Phosphatidyl-D-myo-inositol 4,5-bisphosphate. Reaction R03469.
(3) 1-Phosphatidyl-D-myo-inositol 4,5-bisphosphate => D-myo-Inositol 1,4,5-trisphosphate. 1-Phosphatidyl-D-myo-inositol 4,5-bisphosphate + H2O <=> D-myo-Inositol 1,4,5-trisphosphate + 1,2-Diacyl-sn-glycerol (R03435, EC 3.1.4.11). Catalysed by phosphatidylinositol phospholipase C, gamma-1: 136929819.
(4) D-myo-Inositol 1,4,5-trisphosphate => 1D-myo-Inositol 1,3,4,5-tetrakisphosphate. ATP + D-myo-Inositol 1,4,5-trisphosphate <=> ADP + 1D-myo-Inositol 1,3,4,5-tetrakisphosphate (R03433, EC 2.7.1.127). Catalysed by 1D-myo-inositol-triphosphate 3-kinase: 136909565.

[Inositol phosphate metabolism, Ins(1,3,4)P3 => phytate (module M00132, partly present)]
(1) 1D-myo-Inositol 1,3,4-trisphosphate => 1D-myo-Inositol 1,3,4,6-tetrakisphosphate. ATP + 1D-myo-Inositol 1,3,4-trisphosphate <=> ADP + 1D-myo-Inositol 1,3,4,6-tetrakisphosphate (R03429, EC 2.7.1.159). Catalysed by inositol-1,3,4-trisphosphate 5/6-kinase / inositol-tetrakisphosphate 1-kinase: 136909622.
(2) 1D-myo-Inositol 1,3,4,6-tetrakisphosphate => 1D-myo-Inositol 1,3,4,5,6-pentakisphosphate. ATP + 1D-myo-Inositol 1,3,4,6-tetrakisphosphate <=> ADP + 1D-myo-Inositol 1,3,4,5,6-pentakisphosphate (R03478, EC 2.7.1.140). Catalysed by inositol-polyphosphate multikinase: 136923307.
(3) 1D-myo-Inositol 1,3,4,5,6-pentakisphosphate => Phytic acid. Reaction R05202.

[Further reactions]
  1D-myo-Inositol 3-phosphate => myo-Inositol. 1D-myo-Inositol 3-phosphate + H2O <=> myo-Inositol + Orthophosphate (R01187, EC 3.1.3.25). Catalysed by myo-inositol-1(or 4)-monophosphatase: 136929612.
  1-Phosphatidyl-D-myo-inositol => Inositol 1-phosphate. 1-Phosphatidyl-D-myo-inositol + H2O <=> Inositol 1-phosphate + 1,2-Diacyl-sn-glycerol (R03332, EC 3.1.4.11). Catalysed by phosphatidylinositol phospholipase C, gamma-1: 136929819.
  Inositol 1-phosphate => myo-Inositol. Inositol 1-phosphate + H2O <=> myo-Inositol + Orthophosphate (R01185, EC 3.1.3.25). Catalysed by myo-inositol-1(or 4)-monophosphatase: 136929612.
  Glycerone phosphate => D-Glyceraldehyde 3-phosphate. D-Glyceraldehyde 3-phosphate <=> Glycerone phosphate (R01015, EC 5.3.1.1). Catalysed by triosephosphate isomerase (TIM): 136925332.
  1-Phosphatidyl-D-myo-inositol => 1-Phosphatidyl-1D-myo-inositol 3-phosphate. ATP + 1-Phosphatidyl-D-myo-inositol <=> ADP + 1-Phosphatidyl-1D-myo-inositol 3-phosphate (R03362, EC 2.7.1.137). Catalysed by phosphatidylinositol 3-kinase: 136913488.
  1-Phosphatidyl-1D-myo-inositol 3-phosphate => 1-Phosphatidyl-D-myo-inositol. 1-Phosphatidyl-1D-myo-inositol 3-phosphate + H2O <=> 1-Phosphatidyl-D-myo-inositol + Orthophosphate (R03363, EC 3.1.3.67). Catalysed by phosphatidylinositol-3,4,5-trisphosphate 3-phosphatase and dual-specificity protein phosphatase PTEN: 136928518.
  Phosphatidylinositol-3,4,5-trisphosphate => 1-Phosphatidyl-D-myo-inositol 4,5-bisphosphate. Phosphatidylinositol-3,4,5-trisphosphate + H2O <=> 1-Phosphatidyl-D-myo-inositol 4,5-bisphosphate + Orthophosphate (R04513, EC 3.1.3.67). Catalysed by phosphatidylinositol-3,4,5-trisphosphate 3-phosphatase and dual-specificity protein phosphatase PTEN: 136928518.
  1-Phosphatidyl-D-myo-inositol 4,5-bisphosphate => 1-Phosphatidyl-1D-myo-inositol 4-phosphate. 1-Phosphatidyl-D-myo-inositol 4,5-bisphosphate + H2O <=> 1-Phosphatidyl-1D-myo-inositol 4-phosphate + Orthophosphate (R04404, EC 3.1.3.36). Catalysed by inositol polyphosphate 5-phosphatase INPP5E: 136930800; synaptojanin: 136929212.
  1-Phosphatidyl-1D-myo-inositol 3,5-bisphosphate => 1-Phosphatidyl-1D-myo-inositol 5-phosphate. 1-Phosphatidyl-1D-myo-inositol 3,5-bisphosphate + H2O <=> 1-Phosphatidyl-1D-myo-inositol 5-phosphate + Orthophosphate (R10928, EC 3.1.3.95). Catalysed by myotubularin-related protein 14: 136896152.
  1-Phosphatidyl-1D-myo-inositol 5-phosphate => 1-Phosphatidyl-D-myo-inositol 4,5-bisphosphate. ATP + 1-Phosphatidyl-1D-myo-inositol 5-phosphate <=> ADP + 1-Phosphatidyl-D-myo-inositol 4,5-bisphosphate (R05803, EC 2.7.1.149). Catalysed by 1-phosphatidylinositol-5-phosphate 4-kinase: 136891644.
  1-Phosphatidyl-D-myo-inositol 4,5-bisphosphate => Phosphatidylinositol-3,4,5-trisphosphate. ATP + 1-Phosphatidyl-D-myo-inositol 4,5-bisphosphate <=> ADP + Phosphatidylinositol-3,4,5-trisphosphate (R04545, EC 2.7.1.153). Catalysed by phosphatidylinositol-4,5-bisphosphate 3-kinase catalytic subunit alpha/beta/delta: 136925343.
  Phosphatidylinositol-3,4,5-trisphosphate => 1-Phosphatidyl-1D-myo-inositol 3,4-bisphosphate. Phosphatidylinositol-3,4,5-trisphosphate + H2O <=> 1-Phosphatidyl-1D-myo-inositol 3,4-bisphosphate + Orthophosphate (R09827, EC 3.1.3.36, 3.1.3.86). Catalysed by phosphatidylinositol-3,4,5-trisphosphate 5-phosphatase 2: 136887413; inositol polyphosphate 5-phosphatase INPP5E: 136930800; synaptojanin: 136929212.
  1-Phosphatidyl-1D-myo-inositol 3,5-bisphosphate => 1-Phosphatidyl-1D-myo-inositol 3-phosphate. 1-Phosphatidyl-1D-myo-inositol 3,5-bisphosphate + H2O <=> 1-Phosphatidyl-1D-myo-inositol 3-phosphate + Orthophosphate (R12124, EC 3.1.3.-). Catalysed by phosphatidylinositol 3,5-bisphosphate 5-phosphatase: 136925016.
  1-Phosphatidyl-1D-myo-inositol 4-phosphate => 1-Phosphatidyl-D-myo-inositol. 1-Phosphatidyl-1D-myo-inositol 4-phosphate + H2O <=> 1-Phosphatidyl-D-myo-inositol + Orthophosphate (R11680, EC 3.1.3.-). Catalysed by phosphatidylinositol 4-phosphatase: 136927475.
  myo-Inositol 4-phosphate => myo-Inositol. myo-Inositol 4-phosphate + H2O <=> myo-Inositol + Orthophosphate (R01186, EC 3.1.3.25). Catalysed by myo-inositol-1(or 4)-monophosphatase: 136929612.
  D-myo-Inositol 1,4,5-trisphosphate => 1D-myo-Inositol 1,4,5,6-tetrakisphosphate. ATP + D-myo-Inositol 1,4,5-trisphosphate <=> ADP + 1D-myo-Inositol 1,4,5,6-tetrakisphosphate (R05800, EC 2.7.1.151). Catalysed by inositol-polyphosphate multikinase: 136923307.
  1D-myo-Inositol 1,4,5,6-tetrakisphosphate => 1D-myo-Inositol 1,3,4,5,6-pentakisphosphate. ATP + 1D-myo-Inositol 1,4,5,6-tetrakisphosphate <=> ADP + 1D-myo-Inositol 1,3,4,5,6-pentakisphosphate (R05801, EC 2.7.1.151). Catalysed by inositol-polyphosphate multikinase: 136923307.
  1D-myo-Inositol 1,3,4-trisphosphate => 1D-myo-Inositol 1,3,4,5-tetrakisphosphate. ATP + 1D-myo-Inositol 1,3,4-trisphosphate <=> ADP + 1D-myo-Inositol 1,3,4,5-tetrakisphosphate (R03428, EC 2.7.1.159). Catalysed by inositol-1,3,4-trisphosphate 5/6-kinase / inositol-tetrakisphosphate 1-kinase: 136909622.
  1D-myo-Inositol 3,4,5,6-tetrakisphosphate <=> 1D-myo-Inositol 1,3,4,5,6-pentakisphosphate. ATP + 1D-myo-Inositol 3,4,5,6-tetrakisphosphate <=> ADP + 1D-myo-Inositol 1,3,4,5,6-pentakisphosphate (R03479, EC 2.7.1.134). Catalysed by inositol-1,3,4-trisphosphate 5/6-kinase / inositol-tetrakisphosphate 1-kinase: 136909622.
  D-Glucose 6-phosphate <=> 1D-myo-Inositol 3-phosphate (R07324, EC 5.5.1.4). Catalysed by myo-inositol-1-phosphate synthase: 136889701.
